L-methionine biosynthesis via de novo pathway in Ophiocordyceps australis

Class: Amino-acid biosynthesis. Proteins placed by automatic annotation (unreviewed entries).

Sub-pathway: L-homoserine from L-aspartate
Step 3 of 3: homoserine dehydrogenase (EC 1.1.1.3). Genes: CDD81_1805 (A0A2C5XV83), CDD82_6313 (A0A2C5Y380)
  L-homoserine + NADP(+) = L-aspartate 4-semialdehyde + NADPH + H(+) [RHEA:15761]

Not placed at a step:
Other members. Genes: CDD81_6134 (A0A2C5Y3K1), CDD82_940 (A0A2C5ZNH5)
